Cell cycle organisation > organelle division > mitochondrion and peroxisome division > DRP3-recruiting factor (FIS1)
Zea mays, MapMan bin assignment (PLAZA 5.0)

Identifier: 13.6.2.2
Parent bin: Cell cycle organisation > organelle division > mitochondrion and peroxisome division

Genes assigned to this bin (2):
- LOC100284239 (mitochondria fission 1 protein)
- LOC100285909 (uncharacterized LOC100285909)
